Propanoate degradation in Zoogloea dura

Class: Organic acid metabolism. Proteins placed by automatic annotation (unreviewed entries).

Member: aconitate hydratase (EC 4.2.1.3); 2-methylisocitrate dehydratase (EC 4.2.1.99). Genes: acnB (HHL15_02210, A0A848FZP4)
  citrate = D-threo-isocitrate [RHEA:10336]
  (2S,3R)-3-hydroxybutane-1,2,3-tricarboxylate = 2-methyl-cis-aconitate + H2O [RHEA:17941]
